One subsystem of EMBL GEMs Prauserella rugosa NRRL B 2295, a genome-scale metabolic model of Prauserella rugosa NRRL B 2295: 6 reactions and 8 genes.
The model file names no subsystems; reactions are grouped by the subsystem or pathway that their identifiers have in BiGG, VMH, KEGG or MetaCyc, so a group may be only a fragment of its pathway.

- L-Alanine ⇌ D-Alanine in the cytosol. Alanine racemase (EC 5.1.1.1), encoded by WP_030532839.1.
- D-Alanine + FAD + H2O → FADH2 + Ammonium + Pyruvate in the cytosol. D-Amino acid dehydrogenase (EC 1.4.99.1), encoded by WP_030530081.1.
- 2-Oxoglutarate + L-Alanine ⇌ L-Glutamate + Pyruvate in the cytosol. L-alanine transaminase (EC 2.6.1.2), encoded by WP_030530642.1 or WP_030533279.1.
- 2-Oxoglutarate + L-Aspartate ⇌ L-Glutamate + Oxaloacetate in the cytosol. Aspartate transaminase (EC 2.6.1.1), encoded by WP_030532928.1 or WP_030533619.1.
- L-Aspartate + ATP + L-Glutamine + H2O → AMP + L-Asparagine + L-Glutamate + H+ + Diphosphate in the cytosol. Asparagine synthase (glutamine-hydrolysing) (EC 6.3.5.4), encoded by WP_030533161.1.
- L-Aspartate + H2O + O2 → Hydrogen peroxide + Ammonium + Oxaloacetate in the cytosol. L-aspartate oxidase (EC 1.4.3.2), encoded by WP_036875819.1.

Genes: WP_030532839.1, WP_030530642.1, WP_030533279.1, WP_030533161.1, WP_036875819.1, WP_030532928.1, WP_030533619.1, WP_030530081.1

Subsystem: Alanine and Aspartate Metabolism